Organism: Hydrocarboniphaga daqingensis. Proteins placed by automatic annotation (unreviewed entries).

Member: cytochrome-c oxidase (EC 7.1.1.9). Genes: SAMN04488068_1714 (A0A1M5N9S7), SAMN04488068_2216 (A0A1M5PNH3)
  4 Fe(II)-[cytochrome c] + O2 + 8 H(+)(in) = 4 Fe(III)-[cytochrome c] + 2 H2O + 4 H(+)(out) [RHEA:11436]
Other members. Genes: SAMN04488068_2213 (A0A1M5PNG2)

Pathway: oxidative phosphorylation (energy metabolism) in Hydrocarboniphaga daqingensis.
